DTTP biosynthesis in Pseudooceanicola batsensis HTCC2597

Class: Pyrimidine metabolism. Proteins placed by automatic annotation (unreviewed entries).

Member: thymidylate synthase (EC 2.1.1.45). Genes: thyA (OB2597_15480, A3TYX8)
  dUMP + (6R)-5,10-methylene-5,6,7,8-tetrahydrofolate = 7,8-dihydrofolate + dTMP [RHEA:12104]
